Pathway: Mismatch repair - Candidatus Campbellbacteria bacterium GW2011_OD1_34_28
KEGG pathway cgw03430
Organism: Candidatus Campbellbacteria bacterium GW2011_OD1_34_28 (Prokaryotes > Bacteria > Bacteria incertae sedis > Bacteria candidate phyla)
Genes are placed on KEGG's reference pathway by orthology. The organism may not use every step.
Only part of this genome's gene assignments is listed here.
Class: Genetic Information Processing > Replication and repair

[Genes]
UR58_C0001G0098: ligase, DNA ligase (NAD+) protein [K01972; EC 6.5.1.2]
UR58_C0001G0599: polymerase III subunit gamma and tau, DNA polymerase III subunit gamma/tau protein [K02343; EC 2.7.7.7]
recJ (UR58_C0001G0141): single-stranded-DNA-specific exonuclease [K07462; EC 3.1.-.-]
